Organism: Physcomitrium patens
Source: MapMan bin assignment (MapMan 3, cosmoss V1.6)

Genes assigned to this bin (2):
- Pp1s32_331V6.1
- Pp1s40_52V6.1

MapMan bin: protein > synthesis > ribosomal protein > prokaryotic > unknown organellar > 50S subunit > L7/L12
Identifier: 29.2.1.1.3.2.1712
Parent bin: protein > synthesis > ribosomal protein > prokaryotic > unknown organellar > 50S subunit
